Exchange and demand reactions in Bacillus korlensis NBRC 107688
Subsystem of EMBL GEMs Bacillus korlensis NBRC 107688, a genome-scale metabolic model of Bacillus korlensis NBRC 107688. It holds 206 reactions.

Boundary reactions, extracellular space, both ways: (R)-Propane-1,2-diol; (S)-Propane-1,2-diol; D-Glucose; H2O; 2',3'-Cyclic AMP; 2',3'-Cyclic CMP; 2',3'-Cyclic GMP; 2',3'-Cyclic UMP; H+; 2 Hydroxymethyl phenol; 2-Phosphoglycolate; 3,4-Dihydroxybenzoate; L-Leucine; 3'-AMP; 3'-cmp; 3'-GMP; 3-Methylbutanoic acid; L-alanine-D-glutamate-meso-2,6-diaminoheptanedioate; 3'-UMP; 4-Hydroxybenzoate; L-Alanine; Chloride; L-alanine-D-glutamate-meso-2,6-diaminoheptanedioate-D-alanine; Dextrin; L-Arabinose; L Arabinitol; 4-Aminobutanoate; Acetaldehyde; N-Acetyl-D-glucosamine; Acetate; Choline; Phosphate; Riboflavin; Ammonium; 2-Oxoglutarate; L-Malate; D-Alanyl-D-alanine; L-Cysteine; D-Alanine; L-Glutamine; Glycine; L-Serine; L-Threonine; L-Arginine; Allantoin; Cys-Gly; Maltose; Maltotriose; N-Acetyl-D-glucosamine(anhydrous)N-Acetylmuramic acid; D Arabinose; Fe3+; Arbutin; L-Lysine; L-Ascorbate; L-Aspartate; L-Phenylalanine; Potassium; L-Proline; Beta-Alanine; Cellobiose; Methanol; Alpha Methyl D glucoside; Beta Methylglucoside; R R 2 3 Butanediol; Butanesulfonate; Butanesulfonate; Butyrate (n-C4:0); Benzoate; Calcium; 1,5-Diaminopentane; Catechol; Choline sulfate; Citrate; Magnesium; Mn2+; Co2+; Zinc; Succinate; Formate; Oxalate; CO2; Cu2+; O2; L-Glutamate; Cytidine; DAMP; Decanoate (n-C10:0); DCMP; Deoxycytidine; 2-Dehydro-3-deoxy-D-gluconate; Deoxyribose; D-Serine; Deoxyuridine; D-Galacturonate; Ethanolamine; Ethanesulfonate; Ethanesulfonate; Ethanol; H2; Fe2+; D-Fructose; Fumarate; D-Galactose; Galactitol; Reduced glutathione; D-Gluconate; D Gluconate; D-Glucarate; D-Glucuronate; Beta-1,3/1,4-glucan (Barley, n=6, Glc beta1->3,4 Glc); Beta-1,3/1,4-glucan (Barley, n=4, Glc beta1->3,4 Glc); Glycerol 3-phosphate; Glycine betaine; Glycolate; Glycerol; Guanosine; Oxidized glutathione; Hydrogen peroxide; Guanine; Hydrogen sulfide; Protoheme; Hexanesulfonate; L-Histidine; 4-Hydroxyphenylacetate; Hydroquinone; Hypoxanthine; Hexanoate (n-C6:0); Taurine; L-Isoleucine; Myo-Inositol; Isethionic acid; Isethionate; Alpha L Arabinan; Lactose; L-Lactate; Laminaribiose; Maltoheptaose; D-Mannose; Two linked disacharide pentapeptide murein units (uncrosslinked, middle of chain); Two disacharide linked murein units, pentapeptide crosslinked tetrapeptide (A2pm->D-ala) (middle of chain); Two disacharide linked murein units, pentapeptide corsslinked tripeptide (A2pm->A2pm) (middle of chain); Three linked disacharide pentapeptide murein units (uncrosslinked, middle of chain); Three disacharide linked murein units (pentapeptide crosslinked tetrapeptide (A2pm->D-ala) tetrapeptide corsslinked tetrapeptide (A2pm->D-ala)) (middle of chain); Two disacharide linked murein units, tetrapeptide corsslinked tetrapeptide (A2pm->D-ala) (middle of chain); Three disacharide linked murein units (tetrapeptide crosslinked tetrapeptide (A2pm->D-ala) & tetrapeptide corsslinked tetrapeptide (A2pm->D-ala)) (middle of chain); Two linked disacharide pentapeptide and tetrapeptide murein units (uncrosslinked, middle of chain); Two linked disacharide tetrapeptide murein units (uncrosslinked, middle of chain); Two linked disacharide tetrapeptide and tripeptide murein units (uncrosslinked, middle of chain); Two linked disacharide pentapeptide and tripeptide murein units (uncrosslinked, middle of chain); Melibiose.
Boundary reactions, extracellular space, both ways: L-Methionine; L Methionine S oxide; L methionine R oxide; D-Mannitol; Molybdate; Undecaprenyl-diphospho-N-acetylmuramoyl-(N-acetylglucosamine)-L-ala-D-glu-meso-2,6-diaminopimeloyl-D-ala-D-ala; Undecaprenyl diphosphate; Methanesulfonate; Nitrous oxide; Nitrite; UMP; Nitrate; Nitric oxide; Uridine; Oxaloacetate; Undecaprenyl diphosphate galactose-rhamnose-mannose-abequose-acetyl; Octanoate (n-C8:0); L Ornithine; Orotate; Propionate (n-C3:0); L-Prolinylglycine; Psicoselysine; Putrescine; Pullulan (n=1200 repeat units, alpha-1,4 and alph-1,6 bounds); Pyruvate; Sulfate; Urate; L-Tryptophan; L-Tyrosine; L-Valine; Raffinose; Spermidine; D-Ribose; L-Rhamnose; Salicin; D-Sorbitol; Sulfur; Sucrose; Sulfoacetate; Sulfoacetate; Thymidine; Toluene; Trehalose; Thiosulfate; Undecaprenyl phosphate; Uracil; Xanthine; Xylan (4 backbone units, 1 glcur side chain); Xylotriose; D-Xylose; Xylobiose.
Boundary reactions, cytosol, leaves the system: 4-Hydroxy-benzyl alcohol; Aminoacetaldehyde; Bis-molybdopterin guanine dinucleotide; 4-hydroxy-5-methyl-3(2H)-furanone; Siroheme.